DUMP biosynthesis in Cuculus canorus

Class: Pyrimidine metabolism. Proteins placed by automatic annotation (unreviewed entries).

Sub-pathway: dUMP from dCTP (dUTP route)
Step 2 of 2: dUTP diphosphatase (EC 3.6.1.23). Genes: N303_08822 (A0A091GGH2)
  dUTP + H2O = dUMP + diphosphate + H(+) [RHEA:10248]
